Organism: Bos taurus

Inferred computationally, by protein orthology, from the curated human pathway; names of forms and residue numbers follow that pathway's proteins.

Steps (the source gives no order):

Reaction 1: KCNK dimers transport K+ from cytosol to extracellular region
Inputs: K+ [cytosol]
Outputs: K+ [extracellular region]
Catalyst: KCNK dimers [plasma membrane], potassium channel activity
Where:
  KCNK dimers = any of TWIK1 dimers, KCNK15 dimer, TASK 1 homomer, TWIK2 dimers, KCNK10 dimer, KCNK12 dimer, KCNK13 dimer, TALK1 homomer, TALK 2 homomer, TRESK homodimer, KCNK2 dimer, KCNK4 dimer, KCNK5 dimer, KCNK7 dimer, KCNK9 dimer
  TWIK1 dimers = complex of 2 KCNK1
  KCNK15 dimer = complex of 2 KCNK15
  TASK 1 homomer = complex of 2 KCNK3
  TWIK2 dimers = complex of 2 F1MX91
  KCNK10 dimer = complex of 2 KCNK10
  KCNK12 dimer = complex of 2 KCNK12
  KCNK13 dimer = complex of 13 KCNK13
  TALK1 homomer = complex of 2 KCNK16
  TALK 2 homomer = complex of 2 KCNK17
  TRESK homodimer = complex of 2 KCNK18
  KCNK2 dimer = complex of 2 KCNK2
  KCNK4 dimer = complex of 2 KCNK4
  KCNK5 dimer = complex of 2 KCNK5
  KCNK7 dimer = complex of 2 KCNK7
  KCNK9 dimer = complex of 2 KCNK9
Evidence (PubMed): 17652773, 16382106, 20393194

Reaction 2: Activation of classical Kir channels
Inputs: K+ [extracellular region]
Outputs: K+ [cytosol]
Catalyst: KCNJ tetramer [plasma membrane], inward rectifier potassium channel activity
Where:
  KCNJ tetramer = complex of 4 KCNJs
  KCNJs = any of KCNJ2, KCNJ4, KCNJ12, KCNJ14
Evidence (PubMed): 15795311

Genes (19): F1MX91, KCNJ12, KCNJ14, KCNJ2, KCNJ4, KCNK1, KCNK10, KCNK12, KCNK13, KCNK15, KCNK16, KCNK17, KCNK18, KCNK2, KCNK3, KCNK4, KCNK5, KCNK7, KCNK9

Pathway: Phase 4 - resting membrane potential
Reactome R-BTA-5576886; GO: cardiac conduction (GO:0061337)

Part of: Cardiac conduction

Evidence (PubMed): 21357845, 19808464